Protein modification > phosphorylation > CMGC protein kinase superfamily > CDK protein kinase families > protein kinase (CDKE/CDK8)
Brassica napus, MapMan bin assignment (PLAZA 5.0)

Identifier: 18.4.3.1.5
Parent bin: Protein modification > phosphorylation > CMGC protein kinase superfamily > CDK protein kinase families

Genes assigned to this bin (2):
- A09p08370
- C09p09450
